LPS lipid A biosynthesis in Veillonella seminalis ACS-216-V-Col6b

Class: Bacterial outer membrane biogenesis. Proteins placed by automatic annotation (unreviewed entries).

Member: UDP-N-acetylglucosamine diphosphorylase (EC 2.7.7.23); glucosamine-1-phosphate N-acetyltransferase (EC 2.3.1.157). Genes: glmU (HMPREF9282_02073, K9D2S5)
  N-acetyl-alpha-D-glucosamine 1-phosphate + UTP + H(+) = UDP-N-acetyl-alpha-D-glucosamine + diphosphate [RHEA:13509]
  alpha-D-glucosamine 1-phosphate + acetyl-CoA = N-acetyl-alpha-D-glucosamine 1-phosphate + CoA + H(+) [RHEA:13725]
Member: UDP-3-O-(3-hydroxymyristoyl)glucosamine N-acyltransferase (EC 2.3.1.191). Genes: lpxD (HMPREF9282_01522, K9D092)
  a UDP-3-O-[(3R)-3-hydroxyacyl]-alpha-D-glucosamine + a (3R)-hydroxyacyl-[ACP] = a UDP-2-N,3-O-bis[(3R)-3-hydroxyacyl]-alpha-D-glucosamine + holo-[ACP] + H(+) [RHEA:53836]
